Organism: Salvia hispanica

Inferred computationally, by protein orthology, from the curated rice pathway; names of forms and residue numbers follow that pathway's proteins.

Steps in order:

Step 1: alpha,alpha-trehalose-phosphate synthase (UDP-forming)
Equation: G6P + UDP-Glc -> UDP + αα-T6P + H+
Takes place in: cytosol
Catalysed by: alpha,alpha-trehalose-phosphate synthase (UDP-forming), alpha,alpha-trehalose-phosphate synthase (UDP-forming) activity (EC 2.4.1.15)
Where:
  G6P = alpha-D-glucose 6-phosphate(2-)
  UDP-Glc = UDP-alpha-D-glucose(2-)
  αα-T6P = alpha,alpha-trehalose 6-phosphate
  alpha,alpha-trehalose-phosphate synthase (UDP-forming) = any of g18828, Homologues of trehalose-6-phosphate synthase (LOC_OS05G44210.1), g39211, g43284
  Homologues of trehalose-6-phosphate synthase (LOC_OS05G44210.1) = any of g13855, g31514, g42763
Leads to: step 2

Step 2: Trehalose-phosphatase
Equation: αα-T6P + H2O -> alpha,alpha'-trehalose + Pi
Takes place in: cytosol
Catalysed by: Homologues of trehalose-phosphatase (LOC_Os10g40550), trehalose-phosphatase activity (EC 3.1.3.12)
Where:
  Homologues of trehalose-phosphatase (LOC_Os10g40550) = any of g28755, g46449

Genes (8): g13855, g18828, g28755, g31514, g39211, g42763, g43284, g46449

These steps make up the pathway: Trehalose biosynthesis I
Plant Reactome R-SHI-1119516; GO: trehalose biosynthetic process (GO:0005992)

Part of: Carbohydrate metabolism